Arginine and proline metabolism in Hydrogenobacter thermophilus TK 6
Subsystem of EMBL GEMs Hydrogenobacter thermophilus TK 6, a genome-scale metabolic model of Hydrogenobacter thermophilus TK 6. It holds 27 reactions and 22 genes.
The model file names no subsystems; reactions are grouped by the subsystem or pathway that their identifiers have in BiGG, VMH, KEGG or MetaCyc, so a group may be only a fragment of its pathway.

- N2-Acetyl-L-ornithine + H2O -> Acetate + Ornithine in the cytosol. Acetylornithine deacetylase (EC 3.5.1.16), no gene assigned.
- Carbamoyl phosphate + Ornithine <-> L-Citrulline + H+ + Phosphate in the cytosol. Ornithine carbamoyltransferase (EC 2.1.3.3), encoded by WP_012963834.1.
- L-Aspartate + ATP + L-Citrulline -> AMP + N(omega)-(L-Arginino)succinate + H+ + Diphosphate in the cytosol. Argininosuccinate synthase (EC 6.3.4.5), encoded by WP_012962843.1.
- N(omega)-(L-Arginino)succinate <-> L-Arginine + Fumarate in the cytosol. Argininosuccinate lyase (EC 4.3.2.1), encoded by WP_012964457.1.
- H+ + Ornithine -> CO2 + Putrescine in the cytosol. Ornithine Decarboxylase (EC 4.1.1.17), encoded by WP_012963794.1.
- 2-Oxoglutarate + Putrescine -> 4-Aminobutanal + L-Glutamate in the cytosol. Putrescine Transaminase (EC 2.6.1.82), no gene assigned.
- 4-Aminobutanal + H2O + Nicotinamide adenine dinucleotide -> 4-Aminobutanoate + 2 H+ + Nicotinamide adenine dinucleotide - reduced in the cytosol. Aminobutyraldehyde dehydrogenase (EC 1.2.1.3), encoded by WP_012963433.1.
- 4-Aminobutanoate + 2-Oxoglutarate -> L-Glutamate + Succinic semialdehyde in the cytosol. 4-aminobutyrate transaminase (EC 2.6.1.19), encoded by WP_012963637.1.
- Acetyl-CoA + L-Glutamate -> N-Acetyl-L-glutamate + Coenzyme A + H+ in the cytosol. N-acetylglutamate synthase (EC 2.3.1.1), encoded by WP_012963025.1 or WP_012963469.1.
- N-Acetyl-L-glutamate + ATP -> N-Acetyl-L-glutamyl 5-phosphate + ADP in the cytosol. Acetylglutamate kinase (EC 2.7.2.8), encoded by WP_012962945.1.
- N-Acetyl-L-glutamate 5-semialdehyde + Nicotinamide adenine dinucleotide phosphate + Phosphate <-> N-Acetyl-L-glutamyl 5-phosphate + H+ + Nicotinamide adenine dinucleotide phosphate - reduced in the cytosol. N-acetyl-g-glutamyl-phosphate reductase (EC 1.2.1.38), encoded by WP_012963219.1.
- N2-Acetyl-L-ornithine + 2-Oxoglutarate <-> N-Acetyl-L-glutamate 5-semialdehyde + L-Glutamate in the cytosol. Acetylornithine transaminase (EC 2.6.1.11), encoded by WP_012963071.1.
- ATP + L-Glutamate -> ADP + L-Glutamate 5-phosphate in the cytosol. Glutamate 5-kinase (EC 2.7.2.11), encoded by WP_012964474.1.
- L-Glutamate 5-phosphate + H+ + Nicotinamide adenine dinucleotide phosphate - reduced -> L-Glutamate 5-semialdehyde + Nicotinamide adenine dinucleotide phosphate + Phosphate in the cytosol. Glutamate-5-semialdehyde dehydrogenase (EC 1.2.1.41), encoded by WP_012962687.1.
- L-Glutamate 5-semialdehyde -> 1-Pyrroline-5-carboxylate + H+ + H2O in the cytosol. L-glutamate 5-semialdehyde dehydratase (spontaneous), spontaneous (no gene).
- 1-Pyrroline-5-carboxylate + 2 H+ + Nicotinamide adenine dinucleotide phosphate - reduced -> Nicotinamide adenine dinucleotide phosphate + L-Proline in the cytosol. Pyrroline-5-carboxylate reductase (EC 1.5.1.2), encoded by WP_012964209.1.
- 1-Pyrroline-5-carboxylate + 2 H+ + Nicotinamide adenine dinucleotide - reduced -> Nicotinamide adenine dinucleotide + L-Proline in the cytosol. Pyrroline-5-carboxylate reductase(nadh) (EC 1.5.99.8), encoded by WP_012964209.1.
- H2O + Nicotinamide adenine dinucleotide + Succinic semialdehyde -> 2 H+ + Nicotinamide adenine dinucleotide - reduced + Succinate in the cytosol. Succinate-semialdehyde dehydrogenase (NAD) (EC 1.2.1.24), encoded by WP_012963433.1.
- H2O + Nicotinamide adenine dinucleotide phosphate + Succinic semialdehyde -> 2 H+ + Nicotinamide adenine dinucleotide phosphate - reduced + Succinate in the cytosol. Succinate-semialdehyde dehydrogenase (NADP) (EC 1.2.1.79), encoded by WP_012963433.1.
- S-Adenosylmethioninamine + Putrescine -> 5-Methylthioadenosine + H+ + Spermidine in the cytosol. Spermidine synthase (EC 2.5.1.16), encoded by WP_012963387.1.
- 5-Methylthioadenosine + Phosphate -> Adenine + 5-Methylthio-5-deoxy-D-ribose 1-phosphate in the cytosol. 5  methylthioadenosine phosphorylase (EC 2.4.2.28), encoded by WP_012964536.1.
- 5-Methylthio-5-deoxy-D-ribose 1-phosphate <-> 5-Methylthio-5-deoxy-D-ribulose 1-phosphate in the cytosol. 5-methylthioribose-1-phosphate isomerase (EC 5.3.1.23), encoded by WP_012963391.1.
- 5-Methylthio-5-deoxy-D-ribulose 1-phosphate -> H2O + 2,3-diketo-5-methylthio-1-phosphopentane in the cytosol. 5-Methylthio-5-deoxy-D-ribulose 1-phosphate dehydratase (EC 4.2.1.109), encoded by WP_012963718.1.
- 3 H2O + 2,3-diketo-5-methylthio-1-phosphopentane -> Formate + 6 H+ + Phosphate + 2-keto-4-methylthiobutyrate in the cytosol. 2 3 diketo 5 methylthio 1 phosphopentane degradation reaction, no gene assigned.
- 2-Oxoglutarate + Ornithine -> L-Glutamate + L-Glutamate 5-semialdehyde in the cytosol. Ornithine transaminase (EC 2.6.1.13), encoded by WP_012963071.1.
- S-Adenosyl-L-methionine + H+ -> S-Adenosylmethioninamine + CO2 in the cytosol. Adenosylmethionine decarboxylase (EC 4.1.1.50), encoded by WP_012963324.1.
- 2 ATP + L-Glutamine + H2O + Bicarbonate -> 2 ADP + Carbamoyl phosphate + L-Glutamate + 2 H+ + Phosphate in the cytosol. Carbamoyl-phosphate synthase (glutamine-hydrolysing) (EC 6.3.5.5), encoded by WP_012963886.1 or (WP_012963464.1 and WP_012963890.1) or (WP_012963886.1 and WP_012963890.1).

Genes: WP_012963637.1, WP_012963433.1, WP_012962945.1, WP_012963025.1, WP_012963469.1, WP_012963071.1, WP_012963324.1, WP_012963219.1, WP_012964457.1, WP_012962843.1, WP_012963886.1, WP_012963464.1, WP_012963890.1, WP_012962687.1, WP_012964474.1, WP_012963718.1, WP_012964536.1, WP_012963391.1, WP_012963834.1, WP_012963794.1, WP_012964209.1, WP_012963387.1